# 3 > 6 > 1

Organism: Solanum tuberosum
Source: MapMan bin assignment (Mercator4 v7, UniTato)

Genes assigned to this bin (3):
- Soltu.DM.02G007110
- Soltu.DM.02G025970
- Soltu.DM.06G017000

Identifier: 3.6.1
Parent bin: Carbohydrate metabolism > mannose metabolism
